Nucleotide Salvage Pathway in Halomonas halodenitrificans DSM 735
Subsystem of EMBL GEMs Halomonas halodenitrificans DSM 735, a genome-scale metabolic model of Halomonas halodenitrificans DSM 735. It holds 87 reactions and 55 genes.
The model file names no subsystems; reactions are grouped by the subsystem or pathway that their identifiers have in BiGG, VMH, KEGG or MetaCyc, so a group may be only a fragment of its pathway.

reaction | equation | compartment | EC | gene rule | PMID
Adenylate kinase | AMP + ATP <=> 2 ADP | cytosol | 2.7.4.3 | WP_027960225.1 | -
Adentylate kinase (GTP) | AMP + GTP <=> ADP + GDP | cytosol | 2.7.4.4 | WP_027960225.1 | -
Adenylate cyclase | ATP => CAMP + Diphosphate | cytosol | 4.6.1.1 | - | -
3',5'-cyclic-nucleotide phosphodiesterase | CAMP + H2O => AMP + H+ | cytosol | 3.1.4.53 | WP_043487756.1 or WP_051530172.1 | -
Adenine phosphoribosyltransferase | Adenine + 5-Phospho-alpha-D-ribose 1-diphosphate => AMP + Diphosphate | cytosol | 2.4.2.8 | WP_027960923.1 | -
Ap4A synthetase | 2 ATP + H+ => P1,P4-Bis(5'-adenosyl) tetraphosphate + Diphosphate | cytosol | 2.7.7 | WP_027960382.1 | -
Ap4A hydrolase | P1,P4-Bis(5'-adenosyl) tetraphosphate + H2O => 2 ADP + 2 H+ | cytosol | 3.6.1.41 | WP_027962449.1 | -
ATP amine hydrolysis (spontaneous) | ATP + H+ + H2O => ITP + Ammonium | cytosol | 3.5.4.18 | none (spontaneous) | -
Adentylate kinase (ITP) | AMP + ITP <=> ADP + IDP | cytosol | - | WP_027960225.1 | -
Nucleoside-triphosphatase (ITP) | H2O + ITP => H+ + IDP + Phosphate | cytosol | 3.6.1.5 | WP_027961298.1 | -
Nucleoside triphosphate pyrophosphorylase (itp) | H2O + ITP => H+ + IMP + Diphosphate | cytosol | 3.6.1.8 | WP_051530134.1 | -
5'-nucleotidase (IMP) | H2O + IMP => Inosine + Phosphate | cytosol | 3.1.3.5 | WP_027961328.1 | -
Inosine hydrolase | H2O + Inosine => Hypoxanthine + D-Ribose | cytosol | 3.2.2.8 | WP_027961122.1 | -
Hypoxanthine dehydrogenase | H2O + Hypoxanthine + Nicotinamide adenine dinucleotide => H+ + Nicotinamide adenine dinucleotide - reduced + Xanthine | cytosol | 1.17.1.4 | WP_027961190.1 and WP_027961191.1 | -
Xanthine dehydrogenase | H2O + Nicotinamide adenine dinucleotide + Xanthine => H+ + Nicotinamide adenine dinucleotide - reduced + Urate | cytosol | 1.17.1.4 | WP_027961190.1 and WP_027961191.1 | -
Xanthine phosphoribosyltransferase | 5-Phospho-alpha-D-ribose 1-diphosphate + Xanthine => Diphosphate + Xanthosine 5'-phosphate | cytosol | 2.4.2.8 | WP_027960924.1 | -
5'-nucleotidase (XMP) | H2O + Xanthosine 5'-phosphate => Phosphate + Xanthosine | cytosol | 3.1.3.5 | WP_027961328.1 | -
Xanthosine hydrolase | H2O + Xanthosine => D-Ribose + Xanthine | cytosol | 3.2.2.1 | WP_027961122.1 | -
Hypoxanthine phosphoribosyltransferase (Hypoxanthine) | Hypoxanthine + 5-Phospho-alpha-D-ribose 1-diphosphate => IMP + Diphosphate | cytosol | 2.4.2.8 | WP_027960924.1 or WP_043487652.1 | -
Purine-nucleoside phosphorylase (Deoxyinosine) | Deoxyinosine + Phosphate <=> 2-Deoxy-D-ribose 1-phosphate + Hypoxanthine | cytosol | 2.4.2.4 | - | -
Deoxyuridine phosphorylase | Deoxyuridine + Phosphate <=> 2-Deoxy-D-ribose 1-phosphate + Uracil | cytosol | 2.4.2.4 | - | -
Purine-nucleoside phosphorylase (Deoxyguanosine) | Deoxyguanosine + Phosphate <=> 2-Deoxy-D-ribose 1-phosphate + Guanine | cytosol | 2.4.2.4 | - | -
Guanine deaminase | Guanine + H+ + H2O => Ammonium + Xanthine | cytosol | 3.5.4.3 | WP_027961193.1 or WP_027962788.1 | -
Guanine phosphoribosyltransferase | Guanine + 5-Phospho-alpha-D-ribose 1-diphosphate => GMP + Diphosphate | cytosol | 2.4.2.8 | WP_027960923.1 or WP_027960924.1 or WP_043487652.1 | -
Guanylate kinase (GMP:ATP) | ATP + GMP <=> ADP + GDP | cytosol | 2.7.4.8 | WP_027962650.1 | -
5'-nucleotidase (GMP) | GMP + H2O => Guanosine + Phosphate | cytosol | 3.1.3.5 | WP_027961328.1 | -
Uracil phosphoribosyltransferase | 5-Phospho-alpha-D-ribose 1-diphosphate + Uracil => Diphosphate + UMP | cytosol | 2.4.2.9 | WP_027960926.1 | -
5'-nucleotidase (UMP) | H2O + UMP => Phosphate + Uridine | cytosol | 3.1.3.5 | WP_027961328.1 or WP_027961389.1 | -
UMP kinase | ATP + UMP <=> ADP + UDP | cytosol | 2.7.4.4 | WP_027960336.1 or WP_027961473.1 | -
Cytosine deaminase | Cytosine + H+ + H2O => Ammonium + Uracil | cytosol | 3.5.4.1 | WP_027961779.1 | -
Cytidylate kinase (CMP) | ATP + CMP <=> ADP + CDP | cytosol | 2.7.4.25 | WP_027961473.1 | -
Nucleoside-diphosphate kinase (ATP:CDP) | ATP + CDP <=> ADP + CTP | cytosol | 2.7.4.6 | WP_027960225.1 or WP_027962036.1 | -
Nucleoside-triphosphatase (CTP) | CTP + H2O => CDP + H+ + Phosphate | cytosol | 3.6.1.5 | WP_027961298.1 | -
Ribonucleoside-diphosphate reductase (CDP) | CDP + Reduced thioredoxin => DCDP + H2O + Oxidized thioredoxin | cytosol | 1.17.4.1 | WP_027960588.1 or WP_027961872.1 or WP_027962240.1 or (WP_051530188.1 and WP_084286437.1) | -
Cytidylate kinase (dCMP) | ATP + DCMP <=> ADP + DCDP | cytosol | 2.7.4.25 | WP_027961473.1 | -
Nucleoside-diphosphate kinase (ATP:dCDP) | ATP + DCDP <=> ADP + DCTP | cytosol | 2.7.4.6 | WP_027960225.1 or WP_027962036.1 | -
DCTP deaminase | DCTP + H+ + H2O => DUTP + Ammonium | cytosol | 3.5.4.13 | WP_027960901.1 | -
DUTP diphosphatase | DUTP + H2O => DUMP + H+ + Diphosphate | cytosol | 3.6.1.23 | WP_027960363.1 | -
5'-nucleotidase (dUMP) | DUMP + H2O => Deoxyuridine + Phosphate | cytosol | 3.1.3.89 | WP_027961328.1 or WP_027961389.1 | -
Thymidylate synthase | DUMP + 5,10-Methylenetetrahydrofolate => 7,8-Dihydrofolate + DTMP | cytosol | 2.1.1.45 | WP_027961570.1 or WP_084286466.1 | -
DTMP kinase | ATP + DTMP <=> ADP + DTDP | cytosol | 2.7.4.9 | WP_084286441.1 | -
Nucleoside-diphosphate kinase (ATP:dTDP) | ATP + DTDP <=> ADP + DTTP | cytosol | 2.7.4.6 | WP_027960225.1 or WP_027962036.1 | -
Nucleoside triphosphate pyrophosphorylase (dttp) | DTTP + H2O => DTMP + H+ + Diphosphate | cytosol | 3.6.1.19 | WP_027961010.1 | -
5'-nucleotidase (dTMP) | DTMP + H2O => Phosphate + Thymidine | cytosol | 3.1.3.89 | WP_027961328.1 or WP_027961389.1 | -
Nucleoside-diphosphate kinase (ATP:dUDP) | ATP + DUDP <=> ADP + DUTP | cytosol | 2.7.4.6 | WP_027960225.1 or WP_027962036.1 | -
Nucleoside triphosphate pyrophosphorylase (dctp) | DCTP + H2O => DCMP + H+ + Diphosphate | cytosol | 3.6.1.65 | WP_027960884.1 or WP_027961010.1 or WP_043488030.1 | -
5'-nucleotidase (dCMP) | DCMP + H2O => Deoxycytidine + Phosphate | cytosol | 3.1.3.89 | WP_027961328.1 | -
Ribonucleoside-diphosphate reductase (CDP) (glutaredoxin) | CDP + Glutaredoxin (reduced) => DCDP + Glutaredoxin (oxidized) + H2O | cytosol | - | (WP_027961141.1 and WP_051530188.1 and WP_084286437.1) or (WP_027961448.1 and WP_051530188.1 and WP_084286437.1) | -
Nucleoside triphosphate pyrophosphorylase (ctp) | CTP + H2O => CMP + H+ + Diphosphate | cytosol | 3.6.1.8 | WP_027960884.1 or WP_027961010.1 or WP_043488030.1 | -
Ribonucleoside triphosphate reductase  CTP | CTP + Reduced thioredoxin => DCTP + H2O + Oxidized thioredoxin | cytosol | 1.17.4.2 | WP_027960600.1 or WP_027962499.1 | -
Diguanylate cyclase | 2 GTP => 2 Diphosphate + Cyclic diguanosine monophosphate | cytosol | - | WP_027960581.1 or WP_027960876.1 or WP_027960877.1 or WP_027961828.1 or WP_043487747.1 or WP_043488314.1 or WP_051530272.1 or WP_051530278.1 or WP_084286499.1 or WP_084286501.1 | -
GTP amine hydrolysis (spontaneous) | GTP + H+ + H2O => Ammonium + XTP | cytosol | - | none (spontaneous) | -
Nucleoside triphosphate pyrophosphorylase (xtp) | H2O + XTP => H+ + Diphosphate + Xanthosine 5'-phosphate | cytosol | 3.6.1.66 | WP_051530134.1 | -
Linear diguanylate phosphodiesterase | H2O + 5-Phosphoguanylyl(3->5)guanosine => 2 GMP + H+ | cytosol | - | - | -
Nucleoside-diphosphate kinase (ATP:GDP) | ATP + GDP <=> ADP + GTP | cytosol | 2.7.4.6 | WP_027960225.1 or WP_027962036.1 | -
Nucleoside-diphosphate kinase (ATP:UDP) | ATP + UDP <=> ADP + UTP | cytosol | 2.7.4.6 | WP_027960225.1 or WP_027962036.1 | -
Nucleoside triphosphate pyrophosphorylase (utp) | H2O + UTP => H+ + Diphosphate + UMP | cytosol | 3.6.1.8 | WP_027961010.1 | -
Ribonucleoside triphosphate reductase  UTP | Reduced thioredoxin + UTP => DUTP + H2O + Oxidized thioredoxin | cytosol | 1.17.4.2 | WP_027960600.1 or WP_027962499.1 | -
Nicotinate-nucleotide adenylyltransferase | ATP + H+ + Nicotinate D-ribonucleotide <=> Deamino-NAD+ + Diphosphate | cytosol | 2.7.7.18 | WP_027961125.1 or WP_051530364.1 | -
5'-nucleotidase (CMP) | CMP + H2O => Cytidine + Phosphate | cytosol | 3.1.3.91 | WP_027961328.1 | -
5'-nucleotidase (AMP) | AMP + H2O => Adenosine + Phosphate | cytosol | 3.1.3.5 | WP_027961328.1 | -
Adenosine deaminase | Adenosine + H+ + H2O => Inosine + Ammonium | cytosol | 3.5.4.4 | WP_027961492.1 | -
Adenosine kinase | Adenosine + ATP => ADP + AMP + H+ | cytosol | 2.7.1.74 | WP_027960225.1 | -
Nucleoside-triphosphatase (GTP) | GTP + H2O => GDP + H+ + Phosphate | cytosol | 3.6.5.6 | WP_027961298.1 | -
Nucleoside triphosphate pyrophosphorylase (gtp) | GTP + H2O => GMP + H+ + Diphosphate | cytosol | 3.6.1.8 | WP_027960884.1 or WP_027961010.1 | -
Nucleoside triphosphate pyrophosphorylase (atp) | ATP + H2O => AMP + H+ + Diphosphate | cytosol | 3.6.1.8 | WP_027961010.1 | -
Ribonucleoside-diphosphate reductase (ADP) | ADP + Reduced thioredoxin => DADP + H2O + Oxidized thioredoxin | cytosol | 1.17.4.1 | WP_027960588.1 or WP_027961872.1 or WP_027962240.1 | -
Deoxyadenylate kinase | ATP + DAMP <=> ADP + DADP | cytosol | 2.7.4.3 | WP_027960225.1 or WP_027962451.1 | -
Nucleoside-diphosphate kinase (ATP:dADP) | ATP + DADP <=> ADP + DATP | cytosol | 2.7.4.6 | WP_027960225.1 or WP_027962036.1 | -
DATP amine hydrolysis (spontaneous) | DATP + H+ + H2O => DITP + Ammonium | cytosol | - | none (spontaneous) | -
Nucleoside triphosphate pyrophosphorylase (ditp) | DITP + H2O => DIMP + H+ + Diphosphate | cytosol | 3.6.1.66 | WP_051530134.1 | -
5'-nucleotidase (dIMP) | DIMP + H2O => Deoxyinosine + Phosphate | cytosol | - | WP_027961328.1 | -
Nucleoside triphosphate pyrophosphorylase (datp) | DATP + H2O => DAMP + H+ + Diphosphate | cytosol | 3.6.1.19 | WP_027961010.1 | -
5'-nucleotidase (dAMP) | DAMP + H2O => Deoxyadenosine + Phosphate | cytosol | 3.1.3.89 | WP_027961328.1 | -
Deoxyadenosine deaminase | Deoxyadenosine + H+ + H2O => Deoxyinosine + Ammonium | cytosol | 3.5.4.4 | WP_027961492.1 | -
Ribonucleoside-diphosphate reductase (ADP) (glutaredoxin) | ADP + Glutaredoxin (reduced) => DADP + Glutaredoxin (oxidized) + H2O | cytosol | - | (WP_027961141.1 and WP_051530188.1 and WP_084286437.1) or (WP_027961448.1 and WP_051530188.1 and WP_084286437.1) | -
Ribonucleoside-diphosphate reductase (GDP) | GDP + Reduced thioredoxin => DGDP + H2O + Oxidized thioredoxin | cytosol | 1.17.4.1 | WP_027960588.1 or WP_027961872.1 or WP_027962240.1 or (WP_051530188.1 and WP_084286437.1) | -
Deoxyguanylate kinase (dGMP:ATP) | ATP + DGMP <=> ADP + DGDP | cytosol | 2.7.4.8 | WP_027962650.1 | -
Nucleoside-diphosphate kinase (ATP:dGDP) | ATP + DGDP <=> ADP + DGTP | cytosol | 2.7.4.6 | WP_027960225.1 or WP_027962036.1 | -
Nucleoside triphosphate pyrophosphorylase (dgtp) | DGTP + H2O => DGMP + H+ + Diphosphate | cytosol | 3.6.1.19 | WP_027960884.1 or WP_027961010.1 | -
5'-nucleotidase (dGMP) | DGMP + H2O => Deoxyguanosine + Phosphate | cytosol | 3.1.3.89 | WP_027961328.1 | -
Nucleoside triphosphate tripolyhydrolase | DGTP + H2O => Deoxyguanosine + Inorganic triphosphate | cytosol | 3.1.5.1 | WP_027960766.1 | -
Ribonucleoside-diphosphate reductase (GDP) (glutaredoxin) | GDP + Glutaredoxin (reduced) => DGDP + Glutaredoxin (oxidized) + H2O | cytosol | - | (WP_027961141.1 and WP_051530188.1 and WP_084286437.1) or (WP_027961448.1 and WP_051530188.1 and WP_084286437.1) | -
Ribonucleoside-diphosphate reductase (UDP) | Reduced thioredoxin + UDP => DUDP + H2O + Oxidized thioredoxin | cytosol | 1.17.4.1 | WP_027960588.1 or WP_027961872.1 or WP_027962240.1 | -
Ribonucleoside-diphosphate reductase (UDP) (glutaredoxin) | Glutaredoxin (reduced) + UDP => DUDP + Glutaredoxin (oxidized) + H2O | cytosol | - | (WP_027961141.1 and WP_051530188.1 and WP_084286437.1) or (WP_027961448.1 and WP_051530188.1 and WP_084286437.1) | -
Ribonucleoside triphosphate reductase  ATP | ATP + Reduced thioredoxin => DATP + H2O + Oxidized thioredoxin | cytosol | 1.17.4.2 | WP_027960600.1 or WP_027962499.1 | -
Ribonucleoside triphosphate reductase  GTP | GTP + Reduced thioredoxin => DGTP + H2O + Oxidized thioredoxin | cytosol | 1.17.4.2 | WP_027960600.1 or WP_027962499.1 | -

Genes: WP_027961492.1, WP_027960225.1, WP_027960923.1, WP_027962449.1, WP_027960382.1, WP_027961779.1, WP_027961473.1, WP_027962451.1, WP_027960901.1, WP_027962650.1, WP_027960581.1, WP_027960876.1, WP_027960877.1, WP_027961828.1, WP_043487747.1, WP_043488314.1, WP_051530272.1, WP_051530278.1, WP_084286499.1, WP_084286501.1, WP_084286441.1, WP_027960363.1, WP_027961193.1, WP_027962788.1, WP_027960924.1, WP_043487652.1, WP_027961190.1, WP_027961191.1, WP_027961122.1, WP_027962036.1, WP_027961125.1, WP_051530364.1, WP_027961328.1, WP_027961389.1, WP_027961298.1, WP_027960884.1, WP_027961010.1, WP_051530134.1, WP_043488030.1, WP_027960766.1, WP_043487756.1, WP_051530172.1, WP_027960588.1, WP_027961872.1, WP_027962240.1, WP_027961141.1, WP_051530188.1, WP_084286437.1, WP_027961448.1, WP_027960600.1, WP_027962499.1, WP_027961570.1, WP_084286466.1, WP_027960336.1, WP_027960926.1